Organism: Candidatus Arsenophonus lipoptenae CB, genome GCF_001534665.1 (Gammaproteobacteria); 6 of 8 orthologous groups of one pathway present.

- UbiE, Ubiquinone/menaquinone biosynthesis C-methylase UbiE/MenG (COG2226): AUT07_RS01370 (WP_066283179.1, 254 aa), AUT07_RS02525 (WP_066283747.1, 251 aa), AUT07_RS03255 (WP_066284061.1, 248 aa)
- BioF, 7-keto-8-aminopelargonate synthetase (COG0156; EC 2.3.1.47): AUT07_RS01365 (WP_066283177.1, 388 aa)
  6-carboxyhexanoyl-[ACP] + L-alanine + H(+) = (8S)-8-amino-7-oxononanoate + holo-[ACP] + CO2
- BioA, Adenosylmethionine-8-amino-7-oxononanoate aminotransferase (COG0161; EC 2.6.1.62): AUT07_RS01355 (WP_066283172.1, 427 aa)
  (8S)-8-amino-7-oxononanoate + S-adenosyl-L-methionine = S-adenosyl-4-methylsulfanyl-2-oxobutanoate + (7R,8S)-7,8-diammoniononanoate
- BioD, Dethiobiotin synthetase (COG0132; EC 6.3.3.3): AUT07_RS01375 (WP_066283185.1, 226 aa)
  (7R,8S)-7,8-diammoniononanoate + CO2 + ATP = (4R,5S)-dethiobiotin + ADP + phosphate + 3 H(+)
- BioB, Biotin synthase (COG0502; EC 2.8.1.6): AUT07_RS01360 (WP_236860980.1, 346 aa)
  (4R,5S)-dethiobiotin + (sulfur carrier)-SH + 2 reduced [2Fe-2S]-[ferredoxin] + 2 S-adenosyl-L-methionine = (sulfur carrier)-H + biotin + 2 5'-deoxyadenosine + 2 L-methionine + 2 oxidized [2Fe-2S]-[ferredoxin]
- BirA2, Biotin-protein ligase (COG0340; EC 6.3.4.15): AUT07_RS01785 (WP_066283412.1, 323 aa)
  biotin + L-lysyl-[protein] + ATP = N(6)-biotinyl-L-lysyl-[protein] + AMP + diphosphate + H(+)
Not found in this genome: CypX (COG2124), BioW (COG1424)

Pathway or system: Biotin biosynthesis.
